Carbon fixation pathways in prokaryotes - Clostridium scindens
KEGG pathway csci00720
Organism: Clostridium scindens (Prokaryotes > Bacteria > Clostridia > Lachnoclostridium)
Genes are placed on KEGG's reference pathway by orthology. The organism may not use every step.
Class: Metabolism > Energy metabolism

Carbon fixation is an important pathway for autotrophs living in various environments. Plants and cyanobacteria fix CO2 as organic compounds using solar energy mainly by the reductive pentose phosphate cycle (also called Calvin cycle, Calvin-Benson cycle, or Calvin-Benson-Bassham cycle). There are, at least, five additional carbon fixation pathways known to exist in autotrophic bacteria and archaea, which differ in reducing compounds, energy source, and oxygen sensitivity of enzymes. (i) The reductive citric acid cycle (Arnon-Buchanan cycle) is found in microaerophiles and anaerobes, such as green sulfur bacteria. In one complete turn of this cycle, four molecules of CO2 are fixed by the enzymes that are sensitive to oxygen, resulting in the production of one molecule of oxaloacetate, which is itself an intermediate of the cycle. (ii) The reductive acetyl-CoA pathway (Wood-Ljungdahl pathway) is found in strictly anaerobic bacteria and archaea (Proteobacteria, Planctomycetes, Spirochaetes, and Euryarchaeota), some of which are methane-forming. A bifunctional enzyme, carbon monoxide dehydrogenase/acetyl-CoA synthase, catalyzes the reactions from CO2 to CO and from CO2 to a methyl group, and then to generate acetyl-CoA. (iii) The 3-hydroxypropionate bicycle is found in some green non-sulphur bacteria of the family Chloroflexaceae. In one complete turn of this bicycle, three molecules of bicarbonate are converted into one molecule of pyruvate. In addition, this bicycle provides the secondary benefit of useful intermediates for biosynthesis: acetyl-CoA, glyoxylate, and succinyl-CoA. (iv) The hydroxypropionate-hydroxybutyrate cycle is found in aerobic Crenarchaeota, Acidianus, Metallosphaera, and Sulfolobales. Some of the intermediates and the carboxylation reactions are the same as in the 3-hydroxypropionate bicycle. One complete turn of this cycle generates two molecules of acetyl-CoA, one of which is reutilized in the the cycle and the other is removed for cell material biosynthesis. (v) The dicarboxylate-hydroxybutyrate cycle was named after its intermediates: succinate (a kind of dicarboxylate) and hydroxybutyrate. This cycle has been found only in Ignicoccus hospitals, a strictly anaerobic hyperthermophilic archaea. Recent genome study suggests that this cycle may exist in Desulfurococcales (to which Ignicoccus belongs) and Thermoproteales (a taxon close to the origin of archaea). The first half of the cycle, from acetyl-CoA to succinate-CoA, corresponds to the reductive citric acid cycle and the latter half of the cycle, from succinate-CoA to two molecules of acetyl-CoA, corresponds to the hydroxypropionate-hydroxybutyrate cycle.

[Phosphate acetyltransferase-acetate kinase pathway, acetyl-CoA => acetate (module M00579, complete in this genome)]
1. Acetyl-CoA <=> Acetyl phosphate. Acetyl-CoA + Orthophosphate <=> CoA + Acetyl phosphate (R00230, EC 2.3.1.8). Catalysed by phosphate acetyltransferase: pta (HDCHBGLK_02911); putative phosphotransacetylase: pduL (HDCHBGLK_01654).
2. Acetyl phosphate <=> Acetate. ATP + Acetate <=> ADP + Acetyl phosphate (R00315, EC 2.7.2.1). Catalysed by acetate kinase: ackA (HDCHBGLK_02912).

[Further reactions]
  Acetyl-CoA => Malonyl-CoA. ATP + Acetyl-CoA + HCO3- <=> ADP + Orthophosphate + Malonyl-CoA (R00742, EC 6.4.1.2). Catalysed by acetyl-CoA carboxylase, biotin carboxylase subunit: accC (HDCHBGLK_00604); acetyl-CoA carboxylase biotin carboxyl carrier protein: accB (HDCHBGLK_00606).
  Fumarate <=> (S)-Malate. (S)-Malate <=> Fumarate + H2O (R01082, EC 4.2.1.2). Catalysed by fumarate hydratase subunit alpha: ttdA (HDCHBGLK_01205); fumarate hydratase subunit beta: fumB (HDCHBGLK_01206), fumA (HDCHBGLK_01869).
  Acetyl-CoA => Pyruvate. 2 Reduced ferredoxin + Acetyl-CoA + CO2 + 2 H+ <=> 2 Oxidized ferredoxin + Pyruvate + CoA (R01196, EC 1.2.7.1). Catalysed by pyruvate-ferredoxin/flavodoxin oxidoreductase: por (HDCHBGLK_00201).
  Acetyl-CoA => Pyruvate. Pyruvate + CoA + Oxidized flavodoxin <=> Acetyl-CoA + CO2 + Reduced flavodoxin (R10866, EC 1.2.8.1). Catalysed by pyruvate-ferredoxin/flavodoxin oxidoreductase: por.
  Pyruvate => Phosphoenolpyruvate. ATP + Pyruvate + Orthophosphate <=> AMP + Phosphoenolpyruvate + Diphosphate (R00206, EC 2.7.9.1). Catalysed by pyruvate, orthophosphate dikinase: ppdK (HDCHBGLK_00184).
  2-Oxoglutarate => Isocitrate. Isocitrate + NADP+ <=> 2-Oxoglutarate + CO2 + NADPH + H+ (R00267, EC 1.1.1.42). Catalysed by isocitrate dehydrogenase: icd (HDCHBGLK_02926).
  Formate + Tetrahydrofolate => 10-Formyltetrahydrofolate. Tetrahydrofolate + Formate + ATP <=> ADP + Orthophosphate + 10-Formyltetrahydrofolate (R00943, EC 6.3.4.3). Catalysed by formate--tetrahydrofolate ligase: fhs (HDCHBGLK_02942).
  10-Formyltetrahydrofolate => 5,10-Methenyltetrahydrofolate. 5,10-Methenyltetrahydrofolate + H2O <=> 10-Formyltetrahydrofolate + H+ (R01655, EC 3.5.4.9). Catalysed by methylenetetrahydrofolate dehydrogenase (NADP+) / methenyltetrahydrofolate cyclohydrolase: folD (HDCHBGLK_03301); methenyltetrahydrofolate cyclohydrolase: fchA (HDCHBGLK_03302).
  5,10-Methenyltetrahydrofolate => 5,10-Methylenetetrahydrofolate. 5,10-Methylenetetrahydrofolate + NADP+ <=> 5,10-Methenyltetrahydrofolate + NADPH (R01220, EC 1.5.1.5). Catalysed by methylenetetrahydrofolate dehydrogenase (NADP+) / methenyltetrahydrofolate cyclohydrolase: folD.
  5,10-Methylenetetrahydrofolate => 5-Methyltetrahydrofolate. 5-Methyltetrahydrofolate + NAD+ <=> 5,10-Methylenetetrahydrofolate + NADH + H+ (R07168, EC 1.5.1.54). Catalysed by methylenetetrahydrofolate reductase (NADH): metF_1 (HDCHBGLK_01417), metF_2 (HDCHBGLK_03099).

[Compounds on the reference map, across all species]
CO2; Pyruvate; Acetyl-CoA; 2-Oxoglutarate; Acetate; Oxaloacetate; Succinate; Glyoxylate; Formate; Phosphoenolpyruvate; Malonyl-CoA; Succinyl-CoA; Propanoyl-CoA; Tetrahydrofolate; Fumarate; 5,10-Methylenetetrahydrofolate; (S)-Malate; Citrate; 3-Oxopropanoate; Acetyl phosphate; Succinate semialdehyde; 10-Formyltetrahydrofolate; CO; HCO3-; Isocitrate; Acetoacetyl-CoA; cis-Aconitate; 5-Methyltetrahydrofolate; 5,10-Methenyltetrahydrofolate; (3S)-Citryl-CoA; (S)-Methylmalonyl-CoA; Crotonoyl-CoA; Propenoyl-CoA; 4-Hydroxybutanoic acid; (3S)-Citramalyl-CoA; 3-Hydroxypropanoate; (S)-3-Hydroxybutanoyl-CoA; (R)-Methylmalonyl-CoA; L-Malyl-CoA; 3-Hydroxypropionyl-CoA; L-erythro-3-Methylmalyl-CoA; 2-Methylfumaryl-CoA; 4-Hydroxybutyryl-CoA; 3-Methylfumaryl-CoA

[Modules complete in this genome]
  Phosphate acetyltransferase-acetate kinase pathway, acetyl-CoA => acetate (M00579)

[Related pathways]
  Carbon fixation by Calvin cycle
